L-phenylalanine degradation in Heliocybe sulcata

Class: Amino-acid degradation. Proteins placed by automatic annotation (unreviewed entries).

Other members. Genes: OE88DRAFT_1661822 (A0A5C3MYD5)
